Cornified envelope formation - Leishmania braziliensis
KEGG pathway lbz04382
Organism: Leishmania braziliensis (Eukaryotes > Protists > Euglenozoa > Kinetoplasts)
The steps and any description are KEGG's general ones. This genome's genes are matched to them by orthology.
Class: Organismal Systems > Development and regeneration

## Genes
* LBRM_32_1310: long chain polyunsaturated fatty acid elongation enzyme-like protein [K10249; EC 2.3.1.199]
* LBRM_20_3330: serine palmitoyltransferase-like protein [K00654; EC 2.3.1.50]
* LBRM_34_0360: putative serine palmitoyltransferase [K00654; EC 2.3.1.50]
* LBRM_34_0370: putative short chain dehydrogenase [K04708; EC 1.1.1.102]
* LBRM_13_1430: phosphoprotein phosphatase-like protein [K04382; EC 3.1.3.16]
* LBRM_25_1290: putative serine/threonine protein phosphatase [K04382; EC 3.1.3.16]
* LBRM_20_4890: putative serine/threonine protein phosphatase 2A regulatory subunit [K03456]
* LBRM_33_0710: putative protein phosphatase 2A regulatory subunit [K04354]
* LBRM_17_0650: conserved hypothetical protein [K11583]
* LBRM_29_1900: conserved hypothetical protein [K11583]
